Methylglyoxal degradation in Prunus persica

Class: Secondary metabolite metabolism. Proteins placed by automatic annotation (unreviewed entries).

Sub-pathway: (R)-lactate from methylglyoxal
Step 1 of 2: lactoylglutathione lyase (EC 4.4.1.5). Genes: PRUPE_7G224600 (M5W244), PRUPE_4G019400 (M5WUG2), PRUPE_1G449600 (M5XEM3), PRUPE_6G109100 (A0A251NNI7)
  (R)-S-lactoylglutathione = methylglyoxal + glutathione [RHEA:19069]

Not placed at a step:
Other members. Genes: PRUPE_4G216000 (A0A251PSB7)
